Organism: Roseovarius atlanticus. Proteins placed by automatic annotation (unreviewed entries).

Sub-pathway: XMP from IMP
Step 1 of 1: IMP dehydrogenase (EC 1.1.1.205). Genes: guaB (XM53_00225, A0A0T5P1B2)
  IMP + NAD(+) + H2O = XMP + NADH + H(+) [RHEA:11708]

Pathway: XMP biosynthesis via de novo pathway (purine metabolism) in Roseovarius atlanticus.
